L-proline biosynthesis in Gemmata obscuriglobus

Class: Amino-acid biosynthesis. Proteins placed by automatic annotation (unreviewed entries).

Sub-pathway: L-glutamate 5-semialdehyde from L-glutamate
Step 1 of 2: glutamate 5-kinase (EC 2.7.2.11). Genes: proB (C1280_15395, A0A2Z3H537)
  L-glutamate + ATP = L-glutamyl 5-phosphate + ADP [RHEA:14877]
Step 2 of 2: glutamate-5-semialdehyde dehydrogenase (EC 1.2.1.41). Genes: proA (C1280_06875, A0A2Z3GR09)
  L-glutamate 5-semialdehyde + phosphate + NADP(+) = L-glutamyl 5-phosphate + NADPH + H(+) [RHEA:19541]

Sub-pathway: L-proline from L-glutamate 5-semialdehyde
Step 1 of 1: pyrroline-5-carboxylate reductase (EC 1.5.1.2). Genes: proC (C1280_05095, A0A2Z3GY75)
  L-proline + NAD(+) = (S)-1-pyrroline-5-carboxylate + NADH + 2 H(+) [RHEA:14105]
  L-proline + NADP(+) = (S)-1-pyrroline-5-carboxylate + NADPH + 2 H(+) [RHEA:14109]
